EMBL GEMs Clostridium citroniae WAL 17108: Fatty Acid Degradation
Organism: Clostridium citroniae WAL 17108
3 reactions and 3 genes.
The model file names no subsystems; reactions are grouped by the subsystem or pathway that their identifiers have in BiGG, VMH, KEGG or MetaCyc, so a group may be only a fragment of its pathway.

- Crotonoyl-CoA + H+ + NADH => Butanoyl-CoA + NAD+ in the cytosol. Acyl-CoA dehydrogenase (butanoyl-CoA) (EC 1.3.99.2), encoded by WP_007861920.1.
- H+ + Trans-Hex-2-enoyl-CoA + NADH => Hexanoyl-CoA (n-C6:0CoA) + NAD+ in the cytosol. Acyl-CoA dehydrogenase (hexanoyl-CoA) (EC 1.3.1.44), encoded by WP_007861920.1.
- ATP + CoA + Tetradecanoate (n-C14:0) => AMP + Diphosphate + Tetradecanoyl-CoA (n-C14:0CoA) in the cytosol. Fatty acid  CoA ligase  tetradecanoate, encoded by WP_007860804.1 or WP_007871672.1.